Clusters of the STRING functional association network
Organism: Glycine max

Myotubularin family, and Polyphosphoinositide phosphatase Fig4-like: I1MHK1_SOYBN, K7LKG8_SOYBN, K7LS78_SOYBN, K7LZ47_SOYBN, K7N4D7_SOYBN
Inositol metabolic process, and Inositol trisphosphate kinase activity: LOC100817736, A0A0R0JB49, Ipk1, Ipk2, Itpk1, Itpk2, Itpk3, Itpk4, I1JSL1_SOYBN, I1JT87_SOYBN, I1JUZ7_SOYBN, I1K1W1_SOYBN, I1K4L3_SOYBN, I1KDC3_SOYBN, I1KJS8_SOYBN, I1KNJ4_SOYBN, I1KRI3_SOYBN, I1L008_SOYBN, I1L4Y5_SOYBN, I1LIG9_SOYBN, I1LME6_SOYBN, I1LPT5_SOYBN, I1MBA8_SOYBN, I1MFP3_SOYBN, I1MVC5_SOYBN, I1MZD1_SOYBN, I1N4A0_SOYBN, I1N619_SOYBN, I1NG48_SOYBN, K7K1A2_SOYBN, K7KA65_SOYBN, K7KQ02_SOYBN, K7LFS7_SOYBN, K7LR27_SOYBN, PAP02, K7MQ49_SOYBN, MIPS2, MIPS1
Inositol trisphosphate kinase activity, and Synthesis of pyrophosphates in the cytosol: LOC100817736, A0A0R0JB49, Ipk1, Ipk2, Itpk1, Itpk2, Itpk3, Itpk4, I1JT87_SOYBN, I1JUZ7_SOYBN, I1K1W1_SOYBN, I1KRI3_SOYBN, I1L008_SOYBN, I1L4Y5_SOYBN, I1LIG9_SOYBN, I1LME6_SOYBN, I1LPT5_SOYBN, I1MFP3_SOYBN, I1MVC5_SOYBN, I1MZD1_SOYBN, I1N4A0_SOYBN, I1N619_SOYBN, I1NG48_SOYBN, K7K1A2_SOYBN, K7KQ02_SOYBN, K7LFS7_SOYBN, K7LR27_SOYBN, PAP02, K7MQ49_SOYBN
Inositol trisphosphate kinase activity, and Synthesis of pyrophosphates in the cytosol: Ipk1, Ipk2, Itpk1, Itpk2, Itpk3, Itpk4, I1JT87_SOYBN, I1KRI3_SOYBN, I1L008_SOYBN, I1L4Y5_SOYBN, I1LIG9_SOYBN, I1LME6_SOYBN, I1LPT5_SOYBN, I1MFP3_SOYBN, I1MZD1_SOYBN, I1N4A0_SOYBN, I1N619_SOYBN, K7K1A2_SOYBN, K7KQ02_SOYBN, K7LR27_SOYBN, K7MQ49_SOYBN
Inositol monophosphatase, conserved site, and CDP-diacylglycerol-inositol 3-phosphatidyltransferase, eukaryote: Itpk4, I1KRI3_SOYBN, I1L008_SOYBN, I1LIG9_SOYBN, I1LPT5_SOYBN, I1MFP3_SOYBN, I1N4A0_SOYBN, K7KQ02_SOYBN, K7LR27_SOYBN, K7MQ49_SOYBN
inositol-1,4-bisphosphate 1-phosphatase activity, and Inositol monophosphatase: Itpk4, I1KRI3_SOYBN, I1L008_SOYBN, I1MFP3_SOYBN, K7KQ02_SOYBN
Inositol trisphosphate kinase activity, and Inositol-pentakisphosphate 2-kinase: Ipk1, Ipk2, Itpk1, Itpk2, Itpk3, I1JT87_SOYBN, I1L4Y5_SOYBN, I1LME6_SOYBN, I1N619_SOYBN, K7K1A2_SOYBN
Synthesis of IPs in the nucleus, and Inositol-tetrakisphosphate 1-kinase: Ipk1, Ipk2, Itpk2, Itpk3, I1JT87_SOYBN
Inositol biosynthetic process: I1JSL1_SOYBN, I1K4L3_SOYBN, I1KDC3_SOYBN, I1MBA8_SOYBN, MIPS2
Phosphatidylinositol-4-phosphate 5-Kinase, and Synthesis of IP3 and IP4 in the cytosol: A0A0R0EJV8, A0A0R0GIK6, A0A0R0HUL4, A0A0R0IZV7, A0A0R0JPJ8, I1N4S6_SOYBN, K7KDA4_SOYBN, K7M6C6_SOYBN, K7MS99_SOYBN, K7MZ36_SOYBN
Phosphatidylinositol-4-phosphate 5-Kinase, and Synthesis of IP3 and IP4 in the cytosol: A0A0R0GIK6, A0A0R0HUL4, K7M6C6_SOYBN, K7MS99_SOYBN, K7MZ36_SOYBN
Lipid droplet organization, and Diacylglycerol acyltransferase: A0A0R0HKE1, LOC100791256, LOC100804077, I1JHU0_SOYBN, I1K3L8_SOYBN, I1KJ52_SOYBN, I1KS18_SOYBN, I1MEW8_SOYBN, I1MUE6_SOYBN, I1MYF4_SOYBN, I1MZH0_SOYBN, I1ND16_SOYBN, K7KQK3_SOYBN, K7LKQ3_SOYBN
Signal recognition particle, and Signal recognition particle receptor complex: A0A0R0GCS9, A0A0R0GZH5, A0A0R0HU80, A0A0R0IL26, A0A0R0KX82, A0A0R0L4Y4, C6SZH5_SOYBN, C6T288_SOYBN, C6TCJ7_SOYBN, I1J575_SOYBN, I1JC42_SOYBN, I1JKD2_SOYBN, I1JQ35_SOYBN, I1K3J0_SOYBN, I1K6T4_SOYBN, I1KDE5_SOYBN, I1KGZ5_SOYBN, I1KIG1_SOYBN, I1KVG2_SOYBN, I1KXD2_SOYBN, I1KZ11_SOYBN, I1L5R5_SOYBN, I1L8A7_SOYBN, I1LIP2_SOYBN, I1LK36_SOYBN, I1LQR5_SOYBN, I1M5V2_SOYBN, I1MCE2_SOYBN, IPT, K7K8B1_SOYBN, K7L5V1_SOYBN, K7MKC7_SOYBN, K7N4E3_SOYBN
Mixed, incl. Seipin family, and Diacylglycerol acyltransferase: LOC100791256, LOC100804077, I1KJ52_SOYBN, I1MEW8_SOYBN, I1MUE6_SOYBN, I1ND16_SOYBN, K7KQK3_SOYBN, K7LKQ3_SOYBN
Lipid droplet organization: A0A0R0HKE1, I1JHU0_SOYBN, I1K3L8_SOYBN, I1KS18_SOYBN, I1MYF4_SOYBN, I1MZH0_SOYBN
7S RNA binding, and Signal recognition particle receptor complex: A0A0R0GZH5, A0A0R0HU80, A0A0R0IL26, A0A0R0KX82, A0A0R0L4Y4, C6SZH5_SOYBN, C6T288_SOYBN, C6TCJ7_SOYBN, I1J575_SOYBN, I1JC42_SOYBN, I1K3J0_SOYBN, I1K6T4_SOYBN, I1KDE5_SOYBN, I1KGZ5_SOYBN, I1KVG2_SOYBN, I1KXD2_SOYBN, I1KZ11_SOYBN, I1L5R5_SOYBN, I1L8A7_SOYBN, I1M5V2_SOYBN, I1MCE2_SOYBN, K7K8B1_SOYBN, K7L5V1_SOYBN, K7MKC7_SOYBN
Sphingolipid metabolism, and Sphingolipid de novo biosynthesis: LOC100793262, A0A0R0GTJ7, LOC100802481, A0A0R0JBW8, LOC100804749, A0A0R0L3B1, LOC100814250, C6T5R5_SOYBN, DES1.2, I1J5Q1_SOYBN, I1JCY9_SOYBN, I1JDU3_SOYBN, I1JE38_SOYBN, I1JJN8_SOYBN, GLYMA_U027900, I1JQE7_SOYBN, I1JVT1_SOYBN, I1KNI7_SOYBN, I1KQP5_SOYBN, I1KRN2_SOYBN, I1L0H3_SOYBN, I1L6F3_SOYBN, I1LC77_SOYBN, I1LCH2_SOYBN, I1LDA9_SOYBN, I1LM82_SOYBN, I1M130_SOYBN, DES1.1, I1M6B9_SOYBN, I1M8P8_SOYBN, I1MEA7_SOYBN, I1MK91_SOYBN, I1MNN3_SOYBN, I1MR11_SOYBN, I1N2R0_SOYBN, I1N3V4_SOYBN, I1N505_SOYBN, I1NAZ1_SOYBN, I1NH69_SOYBN, I1NHX1_SOYBN, K7KYJ6_SOYBN, K7KZT6_SOYBN, K7LUG4_SOYBN, K7LVI3_SOYBN, K7MAQ6_SOYBN, K7MNN1_SOYBN, K7MQD2_SOYBN
7S RNA binding: A0A0R0GZH5, A0A0R0HU80, A0A0R0IL26, A0A0R0KX82, C6SZH5_SOYBN, C6T288_SOYBN, C6TCJ7_SOYBN, I1K3J0_SOYBN, I1K6T4_SOYBN, I1KGZ5_SOYBN, I1KVG2_SOYBN, I1KZ11_SOYBN, I1L5R5_SOYBN, I1L8A7_SOYBN, I1M5V2_SOYBN, I1MCE2_SOYBN, K7K8B1_SOYBN, K7L5V1_SOYBN
Sphingolipid metabolism, and D-erythro-sphingosine kinase activity: LOC100793262, A0A0R0GTJ7, LOC100802481, A0A0R0JBW8, LOC100804749, C6T5R5_SOYBN, DES1.2, I1J5Q1_SOYBN, I1JCY9_SOYBN, I1JDU3_SOYBN, I1JE38_SOYBN, I1JJN8_SOYBN, I1JQE7_SOYBN, I1JVT1_SOYBN, I1KNI7_SOYBN, I1KQP5_SOYBN, I1KRN2_SOYBN, I1L6F3_SOYBN, I1LC77_SOYBN, I1LCH2_SOYBN, I1LDA9_SOYBN, I1LM82_SOYBN, I1M130_SOYBN, DES1.1, I1M6B9_SOYBN, I1M8P8_SOYBN, I1MEA7_SOYBN, I1MK91_SOYBN, I1MNN3_SOYBN, I1MR11_SOYBN, I1N3V4_SOYBN, I1N505_SOYBN, I1NAZ1_SOYBN, I1NH69_SOYBN, I1NHX1_SOYBN, K7KYJ6_SOYBN, K7KZT6_SOYBN, K7LUG4_SOYBN, K7LVI3_SOYBN, K7MAQ6_SOYBN, K7MNN1_SOYBN, K7MQD2_SOYBN
Sphingolipid metabolism: LOC100793262, LOC100802481, C6T5R5_SOYBN, DES1.2, I1J5Q1_SOYBN, I1JCY9_SOYBN, I1JDU3_SOYBN, I1JE38_SOYBN, I1JJN8_SOYBN, I1JVT1_SOYBN, I1KNI7_SOYBN, I1KQP5_SOYBN, I1LC77_SOYBN, I1LCH2_SOYBN, I1LDA9_SOYBN, I1M130_SOYBN, DES1.1, I1M6B9_SOYBN, I1M8P8_SOYBN, I1MEA7_SOYBN, I1MK91_SOYBN, I1MNN3_SOYBN, I1MR11_SOYBN, I1N505_SOYBN, I1NH69_SOYBN, I1NHX1_SOYBN, K7KYJ6_SOYBN, K7KZT6_SOYBN, K7MAQ6_SOYBN, K7MNN1_SOYBN, K7MQD2_SOYBN
Sphingolipid metabolism: LOC100793262, LOC100802481, DES1.2, I1J5Q1_SOYBN, I1JE38_SOYBN, I1JJN8_SOYBN, I1JVT1_SOYBN, I1KNI7_SOYBN, I1LC77_SOYBN, I1LCH2_SOYBN, I1LDA9_SOYBN, DES1.1, I1M6B9_SOYBN, I1MR11_SOYBN, I1NH69_SOYBN, I1NHX1_SOYBN, K7KYJ6_SOYBN, K7MQD2_SOYBN
Sphingolipid metabolism: LOC100793262, LOC100802481, DES1.2, I1J5Q1_SOYBN, I1JE38_SOYBN, I1JJN8_SOYBN, I1KNI7_SOYBN, I1LC77_SOYBN, I1LDA9_SOYBN, DES1.1, I1MR11_SOYBN, I1NH69_SOYBN
Mixed, incl. Sphingolipid delta4-desaturase, and Alkaline ceramidase, plant: I1JE38_SOYBN, I1KNI7_SOYBN, I1LDA9_SOYBN, DES1.1, I1NH69_SOYBN
Neutral ceramidase, C-terminal domain superfamily, and Alkaline ceramidase, plant: LOC100793262, LOC100802481, I1JJN8_SOYBN, I1LC77_SOYBN, I1MR11_SOYBN
7S RNA binding: A0A0R0HU80, A0A0R0IL26, C6SZH5_SOYBN, C6TCJ7_SOYBN, I1K3J0_SOYBN, I1K6T4_SOYBN, I1KGZ5_SOYBN, I1KZ11_SOYBN, I1L5R5_SOYBN, I1L8A7_SOYBN, I1MCE2_SOYBN, K7L5V1_SOYBN
Ceramide kinase activity, and Beta-glucosidase GBA2-type: I1JVT1_SOYBN, I1LCH2_SOYBN, I1M6B9_SOYBN, I1NHX1_SOYBN, K7KYJ6_SOYBN, K7MQD2_SOYBN
7S RNA binding: A0A0R0HU80, C6SZH5_SOYBN, I1K6T4_SOYBN, I1L8A7_SOYBN, K7L5V1_SOYBN
C-palmitoyltransferase activity, and 3-ketodihydrosphingosine reductase KDSR-like: I1JCY9_SOYBN, I1M130_SOYBN, I1M8P8_SOYBN, I1MNN3_SOYBN, K7MAQ6_SOYBN, K7MNN1_SOYBN
Diacylglycerol/lipid kinase, and Lipid phosphatase activity: A0A0R0GTJ7, I1JQE7_SOYBN, I1L6F3_SOYBN, I1LM82_SOYBN, I1N3V4_SOYBN
Linoleic acid (LA) metabolism, and Sterol desaturase Scs7: A0A0R0K8T2, LOC100782504, I1JCT0_SOYBN, I1JEN4_SOYBN, I1K2X8_SOYBN, I1KRB8_SOYBN, SLD1.3, I1MG63_SOYBN, I1MMA9_SOYBN, I1MNI5_SOYBN, SLD1.5, SLD1.2
poly(A)-specific ribonuclease activity, and CRM domain-containing protein At3g25440-like: A0A0R0FQ18, A0A0R0KY77, I1K5T1_SOYBN, K7K447_SOYBN, K7K5R7_SOYBN, K7L4V1_SOYBN, K7LAC5_SOYBN, K7LAL5_SOYBN, K7M005_SOYBN, K7MQH1_SOYBN
CAF1 family ribonuclease, and CRM domain-containing protein At3g25440-like: A0A0R0KY77, K7K5R7_SOYBN, K7LAC5_SOYBN, K7LAL5_SOYBN, K7MQH1_SOYBN
Mixed, incl. Protein ENHANCED DISEASE RESISTANCE 2-like, and Protein-only RNase P, C-terminal: A0A0R0FQE3, A0A0R0G4B3, A0A0R0GBN2, A0A0R0GY68, A0A0R0KCH5, A0A368UK32, C6TEJ4_SOYBN, I1K5V8_SOYBN, I1K6Y6_SOYBN, I1K8K9_SOYBN, I1KIT8_SOYBN, I1KN61_SOYBN, I1L4F7_SOYBN, I1L6P1_SOYBN, I1LTU0_SOYBN, I1M4E5_SOYBN, I1N5N4_SOYBN, I1N607_SOYBN, K7KNR3_SOYBN, K7LT55_SOYBN, K7N2J8_SOYBN
Mixed, incl. Zc3h12a-like Ribonuclease NYN domain, and Protein ENHANCED DISEASE RESISTANCE 2-like: A0A0R0FQE3, A0A0R0GBN2, A0A0R0KCH5, I1K8K9_SOYBN, I1KIT8_SOYBN, I1L4F7_SOYBN, I1L6P1_SOYBN, I1LTU0_SOYBN, I1M4E5_SOYBN, I1N5N4_SOYBN, K7KNR3_SOYBN
YegS/DAGK, C-terminal domain, and Protein ENHANCED DISEASE RESISTANCE 2-like: A0A0R0FQE3, A0A0R0GBN2, I1KIT8_SOYBN, I1L4F7_SOYBN, I1N5N4_SOYBN, K7KNR3_SOYBN
7S RNA binding: A0A0R0IL26, C6TCJ7_SOYBN, I1K3J0_SOYBN, I1KZ11_SOYBN, I1L5R5_SOYBN
Zc3h12a-like Ribonuclease NYN domain, and SPXM, SPX domain: A0A0R0KCH5, I1K8K9_SOYBN, I1L6P1_SOYBN, I1LTU0_SOYBN, I1M4E5_SOYBN
Mixed, incl. Cytochrome C biogenesis protein transmembrane region , and Protein-only RNase P: A0A368UK32, C6TEJ4_SOYBN, I1K5V8_SOYBN, I1K6Y6_SOYBN, I1KN61_SOYBN, K7LT55_SOYBN
Mixed, incl. tRNA threonylcarbamoyladenosine metabolic process, and Pyrimidine salvage: A0A0R0EWA6, A0A0R0F0E1, A0A0R0F536, A0A0R0FGH9, A0A0R0FGQ1, A0A0R0FJF0, A0A0R0FM15, A0A0R0FMV8, A0A0R0FN82, MLO, A0A0R0HBS4, A0A0R0HHZ3, LOC100806874, A0A0R0JVS6, LOC100819664, LOC100784367, A0A0R0KFB8, A0A0R0KN26, A0A0R0KUU2, A0A0R0L5Z6, A0A0R0LAM0, A0A0R0LAR0, A0A368UH79, C6T568_SOYBN, C6T7F2_SOYBN, C6T7T3_SOYBN, C6TCY3_SOYBN, C6TNL5_SOYBN, I1JSS9_SOYBN, I1JXF1_SOYBN, I1K2P9_SOYBN, I1K7A5_SOYBN, I1KC82_SOYBN, I1KR42_SOYBN, I1KSZ7_SOYBN, I1KWR6_SOYBN, I1KZN2_SOYBN, I1LGX8_SOYBN, I1LGY0_SOYBN, I1LH73_SOYBN, I1LKK8_SOYBN, I1LL60_SOYBN, I1LMX7_SOYBN, I1LQY5_SOYBN, I1LTG7_SOYBN, I1LTG8_SOYBN, I1LUX5_SOYBN, I1MMT2_SOYBN, I1MU23_SOYBN, I1N512_SOYBN, I1N630_SOYBN, I1N7S3_SOYBN, I1NCH1_SOYBN, K7K6W1_SOYBN, K7KVK2_SOYBN, K7M6H6_SOYBN, K7M6I6_SOYBN
Mixed, incl. tRNA threonylcarbamoyladenosine metabolic process, and Phosphoglycolate phosphatase-like, domain 2: A0A0R0EWA6, A0A0R0F0E1, A0A0R0F536, A0A0R0FJF0, A0A0R0FM15, MLO, A0A0R0HBS4, A0A0R0HHZ3, A0A0R0JVS6, LOC100784367, A0A0R0KFB8, A0A0R0KUU2, A0A0R0L5Z6, A0A0R0LAM0, A0A0R0LAR0, A0A368UH79, C6T568_SOYBN, C6T7T3_SOYBN, C6TCY3_SOYBN, C6TNL5_SOYBN, I1JSS9_SOYBN, I1JXF1_SOYBN, I1K7A5_SOYBN, I1KC82_SOYBN, I1KSZ7_SOYBN, I1KWR6_SOYBN, I1LGX8_SOYBN, I1LGY0_SOYBN, I1LKK8_SOYBN, I1LL60_SOYBN, I1LMX7_SOYBN, I1LQY5_SOYBN, I1LTG7_SOYBN, I1LTG8_SOYBN, I1LUX5_SOYBN, I1MMT2_SOYBN, I1MU23_SOYBN, I1N512_SOYBN, I1N630_SOYBN, I1N7S3_SOYBN, I1NCH1_SOYBN, K7K6W1_SOYBN, K7KVK2_SOYBN, K7M6H6_SOYBN, K7M6I6_SOYBN
